Glyoxylate cycle in Amycolatopsis antarctica

Class: Carbohydrate metabolism. Proteins placed by automatic annotation (unreviewed entries).

Sub-pathway: (S)-malate from isocitrate
Step 2 of 2: malate synthase (EC 2.3.3.9). Genes: CFN78_06590 (A0A263D611), CFN78_07505 (A0A263D6L6)
  glyoxylate + acetyl-CoA + H2O = (S)-malate + CoA + H(+) [RHEA:18181]
